Riboflavin biosynthesis in Rheinheimera pacifica

Class: Cofactor biosynthesis. Proteins placed by automatic annotation (unreviewed entries).

Sub-pathway: 2-hydroxy-3-oxobutyl phosphate from D-ribulose 5-phosphate
Step 1 of 1: 3,4-dihydroxy-2-butanone-4-phosphate synthase (EC 4.1.99.12). Genes: ribB (SAMN05660691_01365, A0A1H6L1P6)
  D-ribulose 5-phosphate = (2S)-2-hydroxy-3-oxobutyl phosphate + formate + H(+) [RHEA:18457]

Sub-pathway: 5-amino-6-(D-ribitylamino)uracil from GTP
Step 1 of 4: GTP cyclohydrolase II (EC 3.5.4.25). Genes: ribA (SAMN05660691_02477, A0A1H6MH00)
  GTP + 4 H2O = 2,5-diamino-6-hydroxy-4-(5-phosphoribosylamino)-pyrimidine + formate + 2 phosphate + 3 H(+) [RHEA:23704]
Step 2 of 4: diaminohydroxyphosphoribosylaminopyrimidine deaminase (EC 3.5.4.26); 5-amino-6-(5-phosphoribosylamino)uracil reductase (EC 1.1.1.193). Genes: SAMN05660691_01363 (A0A1H6KRG5)
  2,5-diamino-6-hydroxy-4-(5-phosphoribosylamino)-pyrimidine + H2O + H(+) = 5-amino-6-(5-phospho-D-ribosylamino)uracil + NH4(+) [RHEA:21868]
  5-amino-6-(5-phospho-D-ribitylamino)uracil + NADP(+) = 5-amino-6-(5-phospho-D-ribosylamino)uracil + NADPH + H(+) [RHEA:17845]

Sub-pathway: riboflavin from 2-hydroxy-3-oxobutyl phosphate and 5-amino-6-(D-ribitylamino)uracil
Step 1 of 2: 6,7-dimethyl-8-ribityllumazine synthase (EC 2.5.1.78). Genes: ribH (SAMN05660691_01366, A0A1H6L1I5)
  (2S)-2-hydroxy-3-oxobutyl phosphate + 5-amino-6-(D-ribitylamino)uracil = 6,7-dimethyl-8-(1-D-ribityl)lumazine + phosphate + 2 H2O + H(+) [RHEA:26152]
